A KEGG organism pathway
Organism: Rana temporaria (common frog) (Eukaryotes > Animals > Amphibians > Anura)
Genes are placed on KEGG's reference pathway by orthology. The organism may not use every step.

Reaction sequence 1
(1) Ammonia => Carbamoyl phosphate. 2 ATP + Ammonia + CO2 + H2O <=> 2 ADP + Orthophosphate + Carbamoyl phosphate (R00149, EC 6.3.4.16). Catalysed by carbamoyl-phosphate synthase (ammonia): CPS1 (120943863).
(2) Carbamoyl phosphate + L-Ornithine => L-Citrulline. Carbamoyl phosphate + L-Ornithine <=> Orthophosphate + L-Citrulline (R01398, EC 2.1.3.3). Catalysed by ornithine carbamoyltransferase: OTC (120927441).
(3) L-Citrulline + L-Aspartate => N-(L-Arginino)succinate. ATP + L-Citrulline + L-Aspartate <=> AMP + Diphosphate + N-(L-Arginino)succinate (R01954, EC 6.3.4.5). Catalysed by argininosuccinate synthase: ASS1 (120914136).
(4) N-(L-Arginino)succinate => L-Arginine + Fumarate. N-(L-Arginino)succinate <=> Fumarate + L-Arginine (R01086, EC 4.3.2.1). Catalysed by argininosuccinate lyase: ASL (120926641).
(5) L-Arginine => L-Ornithine + Urea. L-Arginine + H2O <=> L-Ornithine + Urea (R00551, EC 3.5.3.1). Catalysed by arginase: ARG2 (120920644), ARG1 (120937317).

Reaction sequence 2 (genes listed for only part of it)
(1) Ammonia => L-Glutamine. ATP + L-Glutamate + Ammonia <=> ADP + Orthophosphate + L-Glutamine (R00253, EC 6.3.1.2). Catalysed by glutamine synthetase: 120913878, GLUL (120945816).
(2) L-Glutamine => Carbamoyl phosphate. 2 ATP + L-Glutamine + HCO3- + H2O <=> 2 ADP + Orthophosphate + L-Glutamate + Carbamoyl phosphate (R00575, EC 6.3.5.5). Catalysed by carbamoyl-phosphate synthase / aspartate carbamoyltransferase / dihydroorotase: CAD (120935968).
(3) Carbamoyl phosphate => L-Citrulline. Reaction R01398 (OTC), as in step 2 of reaction sequence 1.
(4) L-Citrulline => N-(L-Arginino)succinate. Reaction R01954 (ASS1), as in step 3 of reaction sequence 1.
(5) N-(L-Arginino)succinate => L-Arginine. Reaction R01086 (ASL), as in step 4 of reaction sequence 1.
(6) L-Arginine => CO2 + Ammonia. Reaction R13308. No gene is listed for this step.

Further reactions
- L-Glutamate => N-Acetyl-L-glutamate. Acetyl-CoA + L-Glutamate <=> CoA + N-Acetyl-L-glutamate (R00259, EC 2.3.1.1). Catalysed by N-acetylglutamate synthase: NAGS (120918237).
- N-Acetylornithine => L-Ornithine. N-Acetylornithine + H2O <=> Acetate + L-Ornithine (R00669, EC 3.5.1.14). Catalysed by aminoacylase: ACY1 (120944933).
- L-Glutamate <=> Ammonia. L-Glutamate + NAD+ + H2O <=> 2-Oxoglutarate + Ammonia + NADH + H+ (R00243, EC 1.4.1.3). Catalysed by glutamate dehydrogenase (NAD(P)+): GLUD1 (120909013).
- L-Glutamate <=> Ammonia. L-Glutamate + NADP+ + H2O <=> 2-Oxoglutarate + Ammonia + NADPH + H+ (R00248, EC 1.4.1.3). Catalysed by glutamate dehydrogenase (NAD(P)+): GLUD1.
- L-Arginine <=> L-Citrulline. 2 L-Arginine + 4 Oxygen + 3 NADPH + 3 H+ <=> 2 Nitric oxide + 2 L-Citrulline + 3 NADP+ + 4 H2O (R00557, EC 1.14.13.39). Catalysed by nitric-oxide synthase, brain: NOS1 (120932977); nitric-oxide synthase, inducible: NOS2 (120927627); nitric-oxide synthase, endothelial: NOS3 (120941752).
- L-Glutamine => Ammonia. L-Glutamine + H2O <=> L-Glutamate + Ammonia (R00256, EC 3.5.1.2, 6.3.5.5). Catalysed by glutaminase: GLS2 (120928239), GLS (120943689); carbamoyl-phosphate synthase / aspartate carbamoyltransferase / dihydroorotase: CAD.
- 2-Oxoglutarate => L-Glutamate. L-Alanine + 2-Oxoglutarate <=> Pyruvate + L-Glutamate (R00258, EC 2.6.1.2). Catalysed by alanine transaminase: GPT2 (120917881), GPT (120941588), 120941589, 120941591.
- 2-Oxoglutarate => L-Glutamate. L-Aspartate + 2-Oxoglutarate <=> Oxaloacetate + L-Glutamate (R00355, EC 2.6.1.1). Catalysed by aspartate aminotransferase, cytoplasmic: 120933114, GOT1 (120946671); aspartate aminotransferase, mitochondrial: GOT2 (120917770).

Name of this pathway: Arginine biosynthesis - Rana temporaria (common frog)
KEGG pathway rtem00220
Class: Metabolism > Amino acid metabolism

Modules complete in this genome
- Urea cycle (M00029)
- Arginine biosynthesis, ornithine => arginine (M00844)
